EMBL GEMs Halobacillus salinus Marseille P2480: Membrane Lipid Metabolism
Organism: Halobacillus salinus Marseille P2480
46 reactions and 22 genes.
The model file names no subsystems; reactions are grouped by the subsystem or pathway that their identifiers have in BiGG, VMH, KEGG or MetaCyc, so a group may be only a fragment of its pathway.

1. Acetyl-CoA C-acetyltransferase, EC 2.3.1.9
   2 Acetyl-CoA <-> Acetoacetyl-CoA + CoA  (cytosol)
   Genes: WP_079477919.1

2. 3-hydroxyacyl-CoA dehydrogenase (acetoacetyl-CoA), EC 1.1.1.35
   Acetoacetyl-CoA + H+ + NADH <-> (S)-3-Hydroxybutanoyl-CoA + NAD+  (cytosol)
   Genes: WP_079479245.1 or WP_079480387.1

3. 3-hydroxyacyl-CoA dehydratase (3-hydroxybutanoyl-CoA), EC 4.2.1.55
   (S)-3-Hydroxybutanoyl-CoA <-> Crotonoyl-CoA + H2O  (cytosol)
   Genes: WP_079479250.1 or WP_079480387.1

4. Acyl-CoA dehydrogenase (butanoyl-CoA), EC 1.3.99.3
   Butanoyl-CoA + FAD <-> Crotonoyl-CoA + FADH2  (cytosol)
   Genes: WP_079477706.1 or WP_079478223.1

5. 3-hydroxyacyl-CoA dehydrogenase (acetoacetyl-CoA), EC 1.1.1.35
   (S)-3-Hydroxybutanoyl-CoA + NAD+ -> Acetoacetyl-CoA + H+ + NADH  (cytosol)
   Genes: WP_079477708.1 or WP_079477716.1 or WP_079480387.1

6. Acetyl-CoA C-acyltransferase (butanoyl-CoA) (r), EC 2.3.1.9
   Acetyl-CoA + Butanoyl-CoA <-> 3-Oxohexanoyl-CoA + CoA  (cytosol)
   Genes: WP_079478324.1

7. 3-hydroxyacyl-CoA dehydrogenase (3-oxohexanoyl-CoA), EC 1.1.1.35
   3-Oxohexanoyl-CoA + H+ + NADH <-> (S)-3-Hydroxyhexanoyl-CoA + NAD+  (cytosol)
   Genes: WP_079478323.1 or WP_079479245.1 or WP_079480387.1

8. 3-hydroxyacyl-CoA dehydratase (3-hydroxyhexanoyl-CoA), EC 4.2.1.74
   (S)-3-Hydroxyhexanoyl-CoA <-> H2O + Trans-Hex-2-enoyl-CoA  (cytosol)
   Genes: WP_079479250.1 or WP_079479478.1 or WP_079480060.1 or WP_079480387.1

9. Acyl-CoA dehydrogenase (hexanoyl-CoA), EC 1.3.99.3
   FAD + Hexanoyl-CoA (n-C6:0CoA) <-> FADH2 + Trans-Hex-2-enoyl-CoA  (cytosol)
   Genes: WP_079477706.1 or WP_079478223.1

10. 3-hydroxyacyl-CoA dehydrogenase (3-oxohexanoyl-CoA), EC 1.1.1.35
   (S)-3-Hydroxyhexanoyl-CoA + NAD+ -> 3-Oxohexanoyl-CoA + H+ + NADH  (cytosol)
   Genes: WP_079477708.1 or WP_079477716.1 or WP_079480387.1

11. Acetyl-CoA C-acyltransferase (hexanoyl-CoA) (r), EC 2.3.1.9
   Acetyl-CoA + Hexanoyl-CoA (n-C6:0CoA) <-> 3-Oxooctanoyl-CoA + CoA  (cytosol)
   Genes: WP_079478324.1

12. 3-hydroxyacyl-CoA dehydrogenase (3-oxooctanoyl-CoA), EC 1.1.1.35
   3-Oxooctanoyl-CoA + H+ + NADH <-> (S)-3-Hydroxyoctanoyl-CoA + NAD+  (cytosol)
   Genes: WP_079478323.1 or WP_079479245.1 or WP_079480387.1

13. 3-hydroxyacyl-CoA dehydratase (3-hydroxyoctanoyl-CoA), EC 4.2.1.74
   (S)-3-Hydroxyoctanoyl-CoA <-> H2O + Trans-Oct-2-enoyl-CoA  (cytosol)
   Genes: WP_079479250.1 or WP_079479478.1 or WP_079480060.1 or WP_079480387.1

14. Acyl-CoA dehydrogenase (octanoyl-CoA), EC 1.3.99.3
   FAD + Octanoyl-CoA (n-C8:0CoA) <-> FADH2 + Trans-Oct-2-enoyl-CoA  (cytosol)
   Genes: WP_079477706.1 or WP_079478223.1

15. 3-hydroxyacyl-CoA dehydrogenase (3-oxooctanoyl-CoA), EC 1.1.1.35
   (S)-3-Hydroxyoctanoyl-CoA + NAD+ -> 3-Oxooctanoyl-CoA + H+ + NADH  (cytosol)
   Genes: WP_079477708.1 or WP_079477716.1 or WP_079480387.1

16. Acetyl-CoA C-acyltransferase (octanoyl-CoA) (r), EC 2.3.1.9
   Acetyl-CoA + Octanoyl-CoA (n-C8:0CoA) <-> 3-Oxodecanoyl-CoA + CoA  (cytosol)
   Genes: WP_079478324.1

17. 3-hydroxyacyl-CoA dehydrogenase (3-oxodecanoyl-CoA), EC 1.1.1.35
   3-Oxodecanoyl-CoA + H+ + NADH <-> (S)-3-Hydroxydecanoyl-CoA + NAD+  (cytosol)
   Genes: WP_079478323.1 or WP_079479245.1 or WP_079480387.1

18. 3-hydroxyacyl-CoA dehydratase (3-hydroxydecanoyl-CoA), EC 4.2.1.74
   (S)-3-Hydroxydecanoyl-CoA <-> Trans-Dec-2-enoyl-CoA + H2O  (cytosol)
   Genes: WP_079479250.1 or WP_079479478.1 or WP_079480060.1 or WP_079480387.1

19. Acyl-CoA dehydrogenase (decanoyl-CoA), EC 1.3.99.3
   Decanoyl-CoA (n-C10:0CoA) + FAD <-> Trans-Dec-2-enoyl-CoA + FADH2  (cytosol)
   Genes: WP_079477706.1 or WP_079478223.1

20. 3-hydroxyacyl-CoA dehydrogenase (3-oxodecanoyl-CoA), EC 1.1.1.35
   (S)-3-Hydroxydecanoyl-CoA + NAD+ -> 3-Oxodecanoyl-CoA + H+ + NADH  (cytosol)
   Genes: WP_079477708.1 or WP_079477716.1 or WP_079480387.1

21. Acetyl-CoA C-acyltransferase (tetradecanoyl-CoA) (r), EC 2.3.1.9
   Acetyl-CoA + Tetradecanoyl-CoA (n-C14:0CoA) <-> 3-Oxohexadecanoyl-CoA + CoA  (cytosol)
   Genes: WP_079478324.1

22. 3-hydroxyacyl-CoA dehydrogenase (3-oxohexadecanoyl-CoA), EC 1.1.1.35
   3-Oxohexadecanoyl-CoA + H+ + NADH <-> (S)-3-Hydroxyhexadecanoyl-CoA + NAD+  (cytosol)
   Genes: WP_079478323.1 or WP_079479245.1 or WP_079480387.1

23. 3-hydroxyacyl-CoA dehydratase (3-hydroxyhexadecanoyl-CoA), EC 4.2.1.74
   (S)-3-Hydroxyhexadecanoyl-CoA <-> H2O + Trans-Hexadec-2-enoyl-CoA  (cytosol)
   Genes: WP_079479250.1 or WP_079479478.1 or WP_079480060.1 or WP_079480387.1

24. Acyl-CoA dehydrogenase (hexadecanoyl-CoA), EC 1.3.99.3
   FAD + Palmitoyl-CoA (n-C16:0CoA) <-> FADH2 + Trans-Hexadec-2-enoyl-CoA  (cytosol)
   Genes: WP_079477706.1 or WP_079478223.1

25. 3-cis-2-trans-enoyl-CoA isomerase, EC 5.3.3.8
   Hexadecenoyl-CoA (n-C16:1CoA) <-> Trans-Hexadec-2-enoyl-CoA  (cytosol)
   Genes: WP_079477716.1 or WP_079479250.1 or WP_079480387.1

26. 3-hydroxyacyl-CoA dehydrogenase (3-oxohexadecanoyl-CoA), EC 1.1.1.35
   (S)-3-Hydroxyhexadecanoyl-CoA + NAD+ -> 3-Oxohexadecanoyl-CoA + H+ + NADH  (cytosol)
   Genes: WP_079477708.1 or WP_079477716.1 or WP_079480387.1

27. Acetyl-CoA carboxylase, EC 6.4.1.2
   Acetyl-CoA + ATP + Bicarbonate -> ADP + H+ + Malonyl-CoA + Phosphate  (cytosol)
   Genes: (WP_079479794.1 and WP_079480062.1) or (WP_079479436.1 and WP_079479437.1 and WP_079479761.1 and WP_079479762.1 and WP_079479980.1)

28. Malonyl-CoA-ACP transacylase, EC 2.3.1.86
   Acyl carrier protein + Malonyl-CoA <-> CoA + Malonyl-[acyl-carrier protein]  (cytosol)

29. Beta-ketoacyl-ACP synthase, EC 2.3.1.86
   Acetyl-ACP + H+ + Malonyl-[acyl-carrier protein] -> Acyl carrier protein + Acetoacetyl-ACP + CO2  (cytosol)
   Genes: WP_079478627.1 or WP_079478633.1

30. Acetyl-CoA ACP transacylase, EC 2.3.1.86
   Acyl carrier protein + Acetyl-CoA <-> Acetyl-ACP + CoA  (cytosol)
   Genes: WP_079478627.1 or WP_079478633.1 or (WP_079478627.1 and WP_079480223.1)

31. Beta-ketoacyl-ACP synthase (2), EC 2.3.1.180
   Acetyl-CoA + H+ + Malonyl-[acyl-carrier protein] -> Acetoacetyl-ACP + CO2 + CoA  (cytosol)
   Genes: WP_079478627.1 or WP_079478633.1

32. Malonyl-ACP decarboxylase, EC 4.1.1.87
   H+ + Malonyl-[acyl-carrier protein] -> Acetyl-ACP + CO2  (cytosol)
   Genes: WP_079478627.1 or WP_079478633.1

33. Acyl-CoA dehydrogenase (dodecanoyl-CoA), EC 1.3.99.3
   Dodecanoyl-CoA (n-C12:0CoA) + FAD -> Trans-Dodec-2-enoyl-CoA + FADH2  (cytosol)
   Genes: WP_079477706.1 or WP_079478223.1

34. 3-hydroxyacyl-CoA dehydratase (3-hydroxydodecanoyl-CoA), EC 4.2.1.74
   (S)-3-Hydroxydodecanoyl-CoA <-> Trans-Dodec-2-enoyl-CoA + H2O  (cytosol)
   Genes: WP_079479250.1 or WP_079480387.1

35. Acyl-CoA dehydrogenase (tetradecanoyl-CoA), EC 1.3.99.3
   FAD + Tetradecanoyl-CoA (n-C14:0CoA) <-> FADH2 + Trans-Tetradec-2-enoyl-CoA  (cytosol)
   Genes: WP_079477706.1 or WP_079478223.1

36. 3-cis-2-trans-enoyl-CoA isomerase, EC 5.3.3.8
   Tetradecenoyl-CoA (n-C14:1CoA) <-> Trans-Tetradec-2-enoyl-CoA  (cytosol)
   Genes: WP_079477716.1 or WP_079479250.1 or WP_079480387.1

37. 3-hydroxyacyl-CoA dehydratase (3-hydroxytetradecanoyl-CoA), EC 4.2.1.74
   (S)-3-Hydroxytetradecanoyl-CoA <-> H2O + Trans-Tetradec-2-enoyl-CoA  (cytosol)
   Genes: WP_079479250.1 or WP_079479478.1 or WP_079480060.1 or WP_079480387.1

38. Acyl-CoA dehydrogenase (octadecanoyl-CoA)
   FAD + Stearoyl-CoA (n-C18:0CoA) <-> FADH2 + Trans-Octadec-2-enoyl-CoA  (cytosol)
   Genes: WP_079477706.1 or WP_079478223.1

39. 3-cis-2-trans-enoyl-CoA isomerase, EC 5.3.3.8
   Octadecenoyl-CoA (n-C18:1CoA) <-> Trans-Octadec-2-enoyl-CoA  (cytosol)
   Genes: WP_079477716.1 or WP_079479250.1 or WP_079480387.1

40. 3-hydroxyacyl-CoA dehydratase (3-hydroxyoctadecanoyl-CoA), EC 4.2.1.134
   (S)-3-Hydroxyoctadecanoyl-CoA <-> H2O + Trans-Octadec-2-enoyl-CoA  (cytosol)
   Genes: WP_079479250.1 or WP_079480387.1

41. 3-hydroxyacyl-CoA dehydrogenase (3-oxododecanoyl-CoA), EC 1.1.1.35
   3-Oxododecanoyl-CoA + H+ + NADH <-> (S)-3-Hydroxydodecanoyl-CoA + NAD+  (cytosol)
   Genes: WP_079478323.1 or WP_079479245.1 or WP_079480387.1

42. 3-hydroxyacyl-CoA dehydrogenase (3-oxododecanoyl-CoA), EC 1.1.1.35
   (S)-3-Hydroxydodecanoyl-CoA + NAD+ -> 3-Oxododecanoyl-CoA + H+ + NADH  (cytosol)
   Genes: WP_079477708.1 or WP_079477716.1 or WP_079480387.1

43. 3-hydroxyacyl-CoA dehydrogenase (3-oxotetradecanoyl-CoA), EC 1.1.1.35
   3-Oxotetradecanoyl-CoA + H+ + NADH <-> (S)-3-Hydroxytetradecanoyl-CoA + NAD+  (cytosol)
   Genes: WP_079478323.1 or WP_079479245.1 or WP_079480387.1

44. 3-hydroxyacyl-CoA dehydrogenase (3-oxotetradecanoyl-CoA), EC 1.1.1.35
   (S)-3-Hydroxytetradecanoyl-CoA + NAD+ -> 3-Oxotetradecanoyl-CoA + H+ + NADH  (cytosol)
   Genes: WP_079477708.1 or WP_079477716.1 or WP_079480387.1

45. 3-hydroxyacyl-CoA dehydrogenase (3-oxooctadecanoyl-CoA), peroxisomal, EC 1.1.1.35
   3-Oxooctadecanoyl-CoA + H+ + NADH <-> (S)-3-Hydroxyoctadecanoyl-CoA + NAD+  (cytosol)
   Genes: WP_079479245.1 or WP_079480387.1

46. 3-hydroxyacyl-CoA dehydrogenase (3-oxooctadecanoyl-CoA), EC 1.1.1.35
   (S)-3-Hydroxyoctadecanoyl-CoA + NAD+ -> 3-Oxooctadecanoyl-CoA + H+ + NADH  (cytosol)
   Genes: WP_079477716.1 or WP_079480387.1

Genes: WP_079477919.1, WP_079478324.1, WP_079479794.1, WP_079480062.1, WP_079479436.1, WP_079479437.1, WP_079479761.1, WP_079479762.1, WP_079479980.1, WP_079477706.1, WP_079478223.1, WP_079478627.1, WP_079478633.1, WP_079480223.1, WP_079477716.1, WP_079479250.1, WP_079480387.1, WP_079479478.1, WP_079480060.1, WP_079479245.1, WP_079477708.1, WP_079478323.1